superpathway of branched chain amino acid biosynthesis in Penicillium carneum
Subsystem of Pcarneum (Penicillium-GEMs), a genome-scale metabolic model of Penicillium carneum. It holds 13 reactions and 14 genes.
The model file names no subsystems; reactions are grouped by the subsystem or pathway that their identifiers have in BiGG, VMH, KEGG or MetaCyc, so a group may be only a fragment of its pathway.

1. no name ENZRXN-12276
   L-isoleucine + 2-oxoglutarate <-> (S)-3-methyl-2-oxopentanoate + L-glutamate  (CCO-CYTOSOL)
   Genes: PcarLCP05634S0315-2g05980 or PcarLCP05634S0316-2g05992 or PcarLCP05634S0720-1g09285

2. no name LEUAMINOTRANS-ENZRXN
   L-leucine + 2-oxoglutarate <-> 4-methyl-2-oxopentanoate + L-glutamate  (CCO-CYTOSOL)
   Genes: PcarLCP05634S0315-2g05980 or PcarLCP05634S0154-5g03797

3. 3-isopropylmalate dehydratase
   (2R,3S)-3-isopropylmalate <-> 2-isopropylmaleate + H2O  (CCO-CYTOSOL)
   Genes: PcarLCP05634S0096-2g02712

4. 3-isopropylmalate dehydratase
   (2S)-2-isopropylmalate <-> H2O + 2-isopropylmaleate  (CCO-CYTOSOL)
   Genes: PcarLCP05634S0096-2g02712

5. no name ENZRXN-22418
   H2O + 2-iminobutanoate + H+ -> ammonium + 2-oxobutanoate  (CCO-CYTOSOL)
   Genes: PcarLCP05634S0381-2g06693

6. 2-aceto-2-hydroxy-butyrate synthase
   2-oxobutanoate + pyruvate + H+ -> CO2 + (S)-2-aceto-2-hydroxybutanoate  (CCO-CYTOSOL)
   Genes: (PcarLCP05634S0003-9g00117 or PcarLCP05634S0887-1g10123) and (PcarLCP05634S0080-2g02358)

7. no name ACETOOHBUTREDUCTOISOM-ENZRXN
   NADPH + H+ + (S)-2-aceto-2-hydroxybutanoate -> (R)-2,3-dihydroxy-3-methylpentanoate + NADP+  (CCO-CYTOSOL)
   Genes: PcarLCP05634S0372-2g06591

8. 2,3-Dihydroxy-3-methylvalerate dehydratase
   (R)-2,3-dihydroxy-3-methylpentanoate -> (S)-3-methyl-2-oxopentanoate + H2O  (CCO-CYTOSOL)

9. no name ENZRXN-17263
   2 pyruvate + H+ -> (S)-2-acetolactate + CO2  (CCO-CYTOSOL)
   Genes: (PcarLCP05634S0003-9g00117 or PcarLCP05634S0887-1g10123) and (PcarLCP05634S0080-2g02358)

10. (R)-2,3-dihydroxy-3-methylbutanoate:NADP+ oxidoreductase (isomerizing)
   (S)-2-acetolactate + H+ + NADPH -> NADP+ + (2R)-2,3-dihydroxy-3-methylbutanoate  (CCO-CYTOSOL)

11. no name ENZRXN-23036
   (2R)-2,3-dihydroxy-3-methylbutanoate -> 3-methyl-2-oxobutanoate + H2O  (CCO-CYTOSOL)
   Genes: PcarLCP05634S0118-2g03169 or PcarLCP05634S0267-3g05424

12. no name ENZRXN0-6250
   3-methyl-2-oxobutanoate + H2O + acetyl-CoA -> CoA + H+ + (2S)-2-isopropylmalate  (CCO-CYTOSOL)
   Genes: PcarLCP05634S0203-1g04560

13. threo-Ds-3-isopropylmalate dehydrogenase
   (2R,3S)-3-isopropylmalate + NAD+ -> NADH + H+ + (2S)-2-isopropyl-3-oxosuccinate  (CCO-CYTOSOL)
   Genes: PcarLCP05634S0136-3g03486

Genes: PcarLCP05634S0315-2g05980, PcarLCP05634S0316-2g05992, PcarLCP05634S0720-1g09285, PcarLCP05634S0118-2g03169, PcarLCP05634S0267-3g05424, PcarLCP05634S0372-2g06591, PcarLCP05634S0203-1g04560, PcarLCP05634S0096-2g02712, PcarLCP05634S0003-9g00117, PcarLCP05634S0887-1g10123, PcarLCP05634S0080-2g02358, PcarLCP05634S0381-2g06693, PcarLCP05634S0154-5g03797, PcarLCP05634S0136-3g03486